Pathway: Glycerolipid metabolism - Panthera tigris altaica (Amur tiger)
KEGG pathway ptg00561
Organism: Panthera tigris altaica (Amur tiger) (Eukaryotes > Animals > Mammals > Carnivora)
The steps and any description are KEGG's general ones. This genome's genes are matched to them by orthology.
Class: Metabolism > Lipid metabolism

Triacylglycerol biosynthesis (module M00089, complete in this genome)
Step 1: sn-Glycerol 3-phosphate => 1-Acyl-sn-glycerol 3-phosphate. sn-Glycerol 3-phosphate + Acyl-CoA <=> 1-Acyl-sn-glycerol 3-phosphate + CoA (R00851, EC 2.3.1.15). Catalysed by glycerol-3-phosphate O-acyltransferase 1/2: GPAT2 (102963094), GPAM (102964153); glycerol-3-phosphate O-acyltransferase 3/4: GPAT3 (102962099), GPAT4 (102966719).
Step 2: 1-Acyl-sn-glycerol 3-phosphate => Phosphatidate. Phosphatidate + CoA <=> 1-Acyl-sn-glycerol 3-phosphate + Acyl-CoA (R02241, EC 2.3.1.51). Catalysed by lysophosphatidate acyltransferase: AGPAT2 (102957012), AGPAT1 (102964663); lysocardiolipin and lysophospholipid acyltransferase: LCLAT1 (102967425); lysophospholipid acyltransferase 1/2: MBOAT1 (102948667), MBOAT2 (102952343); lysophosphatidic acid acyltransferase / lysophosphatidylinositol acyltransferase: AGPAT4 (102963538), AGPAT3 (102968781); lysophosphatidiate acyltransferase: AGPAT5 (102963863).
Step 3: Phosphatidate => 1,2-Diacyl-sn-glycerol. Phosphatidate + H2O <=> 1,2-Diacyl-sn-glycerol + Orthophosphate (R02239, EC 3.1.3.4). Catalysed by phospholipid phosphatase: PLPP1 (102971478), PLPP3 (102971527), PLPP2 (102971652); phosphatidate phosphatase LPIN: LPIN1 (102950762), LPIN3 (102953367), LPIN2 (102972500); diacylglycerol diphosphate phosphatase / phosphatidate phosphatase: PLPP4 (102948552), PLPP5 (102961571).
Step 4: 1,2-Diacyl-sn-glycerol => Triacylglycerol. Triacylglycerol + CoA <=> 1,2-Diacyl-sn-glycerol + Acyl-CoA (R02251, EC 2.3.1.20). Catalysed by diacylglycerol O-acyltransferase 1: DGAT1 (102952284); diacylglycerol O-acyltransferase 2: DGAT2 (102952153); 2-acylglycerol O-acyltransferase 3: MOGAT3 (102971732).

Acylglycerol degradation (module M00098, complete in this genome)
Step 1: Triacylglycerol => 1,2-Diacyl-sn-glycerol. Triacylglycerol + H2O <=> 1,2-Diacyl-sn-glycerol + Fatty acid (R02250, EC 3.1.1.3). Catalysed by bile salt-stimulated lipase: CEL (102965473); patatin-like phospholipase domain-containing protein 3: PNPLA3 (102956251); pancreatic triacylglycerol lipase: PNLIP (102958085); pancreatic lipase-related protein 1: PNLIPRP1 (102958370); pancreatic lipase-related protein 2: PNLIPRP2 (102969671); pancreatic lipase-related protein 3: PNLIPRP3 (102969370); gastric triacylglycerol lipase: LIPF (102948812); patatin-like phospholipase domain-containing protein 2: PNPLA2 (102955281); hepatic triacylglycerol lipase: LIPC (102950001); endothelial lipase: LIPG (102967877).
Step 2: 1,2-Diacyl-sn-glycerol => 1-Acylglycerol. 1,2-Diacyl-sn-glycerol + H2O <=> 1-Acylglycerol + Fatty acid (R02687, EC 3.1.1.3). Catalysed by bile salt-stimulated lipase: CEL; patatin-like phospholipase domain-containing protein 3: PNPLA3; pancreatic triacylglycerol lipase: PNLIP; pancreatic lipase-related protein 1: PNLIPRP1; pancreatic lipase-related protein 2: PNLIPRP2; pancreatic lipase-related protein 3: PNLIPRP3; gastric triacylglycerol lipase: LIPF; patatin-like phospholipase domain-containing protein 2: PNPLA2; hepatic triacylglycerol lipase: LIPC; endothelial lipase: LIPG.
Step 3: 1-Acylglycerol => Glycerol. 1-Acylglycerol + H2O <=> Glycerol + Fatty acid (R01351, EC 3.1.1.23). Catalysed by acylglycerol lipase: MGLL (102967666); abhydrolase domain-containing protein 16A: ABHD16A (102963183).

Further reactions
* Glycerol => sn-Glycerol 3-phosphate. ATP + Glycerol <=> ADP + sn-Glycerol 3-phosphate (R00847, EC 2.7.1.30). Catalysed by glycerol kinase: GK2 (102950835), 102952255, GK (102970044).
* 1-Acylglycerol => 1-Acyl-sn-glycerol 3-phosphate. ATP + 1-Acylglycerol <=> ADP + 1-Acyl-sn-glycerol 3-phosphate (R02757, EC 2.7.1.94). Catalysed by acylglycerol kinase: AGK (102961797).
* 1-Acylglycerol => 1,2-Diacyl-sn-glycerol. Acyl-CoA + 1-Acylglycerol <=> CoA + 1,2-Diacyl-sn-glycerol (R03755, EC 2.3.1.22). Catalysed by 2-acylglycerol O-acyltransferase 3: MOGAT3; 2-acylglycerol O-acyltransferase 2: MOGAT2 (102952433); 2-acylglycerol O-acyltransferase 1: MOGAT1 (102961119); DGAT1/2-independent enzyme synthesizing storage lipids: TMEM68 (102956415).
* 1,2-Diacyl-sn-glycerol => Phosphatidate. ATP + 1,2-Diacyl-sn-glycerol <=> ADP + Phosphatidate (R02240, EC 2.7.1.107). Catalysed by diacylglycerol kinase (ATP): DGKE (102949131), DGKH (102953527), DGKB (102953615), DGKZ (102955021), DGKI (102955413), DGKA (102958925), DGKQ (102960474), DGKG (102963006), DGKK (102971423), DGKD (102972280).
* Digalactosyl-diacylglycerol => 1,2-Diacyl-3-beta-D-galactosyl-sn-glycerol. Digalactosyl-diacylglycerol + H2O <=> 1,2-Diacyl-3-beta-D-galactosyl-sn-glycerol + D-Galactose (R04470, EC 3.2.1.22). Catalysed by alpha-galactosidase: GLA (102949540).
* Triacylglycerol => Fatty acid + 1,2-Diacyl-sn-glycerol. Glycerol + Fatty acid <=> Triacylglycerol (R01350, EC 3.1.1.34). Catalysed by lipoprotein lipase: LPL (102967736).
* 1-Acylglycerol => 1,2-Diacyl-sn-glycerol. 2,3-Dehydroacyl-CoA + 1-Acylglycerol <=> CoA + 1,2-Diacyl-sn-glycerol (R03756, EC 2.3.1.22). Catalysed by 2-acylglycerol O-acyltransferase 3: MOGAT3; 2-acylglycerol O-acyltransferase 2: MOGAT2; 2-acylglycerol O-acyltransferase 1: MOGAT1; DGAT1/2-independent enzyme synthesizing storage lipids: TMEM68.
* Glycerone => Glycerone phosphate. ATP + Glycerone <=> ADP + Glycerone phosphate (R01011, EC 2.7.1.29). Catalysed by triose/dihydroxyacetone kinase / FAD-AMP lyase (cyclizing): TKFC (102958008).
* Glycerol <=> D-Glyceraldehyde. Glycerol + NAD+ <=> D-Glyceraldehyde + NADH + H+ (R01036, EC 1.1.1.21). Catalysed by aldehyde reductase: AKR1B1 (102953851).
* D-Glyceraldehyde <=> D-Glycerate. D-Glyceraldehyde + NAD+ + H2O <=> D-Glycerate + NADH + H+ (R01752, EC 1.2.1.3). Catalysed by aldehyde dehydrogenase (NAD+): ALDH16A1 (102954203), ALDH1B1 (102955542), ALDH2 (102956541), ALDH3A2 (102963091); aldehyde dehydrogenase family 9 member A1: ALDH9A1 (102951347); aldehyde dehydrogenase family 7 member A1: ALDH7A1 (102951788).
* D-Glycerate => 2-Phospho-D-glycerate. D-Glycerate + ATP <=> 2-Phospho-D-glycerate + ADP (R08572, EC 2.7.1.165). Catalysed by glycerate 2-kinase: GLYCTK (102967881).
* Glycerol <=> D-Glyceraldehyde. Glycerol + NADP+ <=> D-Glyceraldehyde + NADPH + H+ (R01041, EC 1.1.1.2, 1.1.1.21). Catalysed by alcohol dehydrogenase (NADP+): AKR1A1 (102953655); aldehyde reductase: AKR1B1.

Modules complete in this genome
* Acylglycerol degradation (M00098)
* Triacylglycerol biosynthesis (M00089)
